Organism: Caenorhabditis elegans

Inferred computationally, by protein orthology, from the curated human pathway; names of forms and residue numbers follow that pathway's proteins.

Steps (the source gives no order):

Reaction 1: ESR1 binds ESR1 antagonists
Equation: ESR1 antagonists + ESR1:chaperone complex -> ESR1:ESR1 antagonists
Location: nucleoplasm
Where:
  ESR1 antagonists = any of LY-156758, ZD-9238, TSE-424, TAM, clomiphene
  LY-156758 = raloxifene [Guide to Pharmacology:2820]
  ZD-9238 = fulvestrant [Guide to Pharmacology:1015]
  TSE-424 = bazedoxifene [Guide to Pharmacology:7355]
  TAM = tamoxifen [Guide to Pharmacology:1016]
  clomiphene = clomiphene [Guide to Pharmacology:4159]
  ESR1:chaperone complex = complex of 2 TPR-containing co-chaperones, Ghost homologue of ESR1, HSP90 dimer:ATP, 2 daf-41
  TPR-containing co-chaperones = any of cyn-9, PPP5C (pph-5)
  HSP90 dimer:ATP = complex of 2 HSP90:ATP
  HSP90:ATP = complex of ATP, HSP-90
  HSP-90 = any of HSP90AA1 (hsp-90), HSP90AB1 (hsp-90)
  ESR1:ESR1 antagonists = complex of ESR1 antagonists, ESR1:chaperone complex
PMID: 28043088, 11150164, 14605097, 33151906, 20379036, 10507743, 10485477, 2011412, 20091498, 17033922, 12672240, 21693498, 23901263, 33046982, 9048584, 9357492, 22393957

Reaction 2: ESTG binds ESR1:chaperone complex
Equation: ESTG + ESR1:chaperone complex -> ESTG:ESR1:chaperone complex
Location: nucleoplasm
Where:
  ESTG = estrogen
  ESTG:ESR1:chaperone complex = complex of ESTG, ESR1:chaperone complex
PMID: 10207098, 18451092, 9707442, 11250728, 11795466, 15094156, 16809759, 10822011, 19274700, 6201744, 7892243, 9817749, 9295332, 10588810, 11162936, 12943986, 11478682, 9183567

Reaction 3: ESR1 binds ESR1 agonists
Equation: ESR1:chaperone complex + ESR1 agonists -> ESR1:ESR1 agonists
Location: nucleoplasm
Where:
  ESR1 agonists = any of stilboestrol, ethinylestradiol, TAM, tibolone
  stilboestrol = diethylstilbestrol [Guide to Pharmacology:2801]
  ethinylestradiol = ethinylestradiol [Guide to Pharmacology:7071]
  tibolone = tibolone [Guide to Pharmacology:9711]
  ESR1:ESR1 agonists = complex of ESR1:chaperone complex, ESR1 agonists
PMID: 11150164, 9048584, 15639680

Reaction 4: ESTG binds ESR2:chaperone complex
Equation: ESTG + ESR2:chaperone complex -> ESTG:ESR2:chaperone complex
Location: nucleoplasm
Where:
  ESR2:chaperone complex = complex of 2 TPR-containing co-chaperones, Ghost homologue of ESR2, HSP90 dimer:ATP, 2 daf-41
  ESTG:ESR2:chaperone complex = complex of ESTG, ESR2:chaperone complex
PMID: 10207098, 18451092, 9707442, 11250728, 11795466, 15094156, 16809759, 10822011, 19274700, 6201744, 7892243, 9817749, 9295332, 10588810, 11162936, 12943986, 11478682, 9183567

Members (sub-pathways included) (66): B0563.7, F14B4.1, T09B4.4, W04B5.5, aap-1, age-1, akt-1, akt-2, ama-1, cal-1, cal-2, cal-3, cal-4, cash-1, cbp-1, cdk-9, cit-1.1, cit-1.2, cki-2, crh-1, cyn-9, daf-16, daf-41, egl-18, elt-1, elt-2, elt-3, elt-6, elt-7, end-1, end-3, gtf-2A2, gtf-2F1, gtf-2F2, hsp-90, kin-32, let-23, let-60, med-1, med-2, mpk-1, mys-1, pat-10, pcaf-1, pha-4, pkc-3, pph-5, pqn-51, prmt-1, rme-2, rpb-10, rpb-11, rpb-12, rpb-2, rpb-3, rpb-4, rpb-5, rpb-6, rpb-7, rpb-8, rpb-9, sphk-1, src-1, tbp-1, tnc-2, xpo-1

Pathway: ESR-mediated signaling
Reactome R-CEL-8939211

Part of: Signaling by Nuclear Receptors
Sub-pathways:
- Extra-nuclear estrogen signaling
- Estrogen-dependent gene expression

PMID: 28539435, 27288742, 23954741, 23810978